# Carbohydrate metabolism > sucrose metabolism > biosynthesis > cytosolic phosphoglucomutase

Organism: Oryza sativa ssp. japonica
Source: MapMan bin assignment (PLAZA 5.0)

Genes assigned to this bin (1):
- LOC4333895 (phosphoglucomutase, cytoplasmic 2)

Identifier: 3.1.2.5
Parent bin: Carbohydrate metabolism > sucrose metabolism > biosynthesis
